RNA polymerase in Methylomagnum ishizawai RS11D-Pr

Genome GCF_019670005.1 (Gammaproteobacteria); 8 of 16 orthologous groups present.

- RpoA, DNA-directed RNA polymerase, alpha subunit/40 kD subunit (COG0202): K5658_RS04810 (WP_085215611.1, 331 aa)
- RpoB, DNA-directed RNA polymerase, beta subunit/140 kD subunit (COG0085): K5658_RS18515 (WP_221064563.1, 1358 aa)
- RpoC, DNA-directed RNA polymerase, beta' subunit/160 kD subunit (COG0086): K5658_RS18510 (WP_221067029.1, 1400 aa)
- RpoD, DNA-directed RNA polymerase, sigma subunit (sigma70/sigma32) (COG0568): K5658_RS04115 (WP_221065712.1, 284 aa), K5658_RS11995 (WP_281425886.1, 624 aa), K5658_RS18990 (WP_221064642.1, 604 aa)
- RpoE, DNA-directed RNA polymerase specialized sigma subunit, sigma24 family (COG1595): K5658_RS10100 (WP_221066800.1, 298 aa), K5658_RS15920 (WP_085215070.1, 190 aa), K5658_RS20640 (WP_221064923.1, 192 aa), K5658_RS22310 (WP_221067284.1, 122 aa), K5658_RS23655 (WP_246628468.1, 150 aa)
- RpoN, DNA-directed RNA polymerase specialized sigma subunit, sigma54 homolog (COG1508): K5658_RS15810 (WP_221064065.1, 490 aa)
- RpoZ, DNA-directed RNA polymerase, subunit K/omega (COG1758): K5658_RS09580 (WP_221066707.1, 95 aa)
- FliA, DNA-directed RNA polymerase specialized sigma subunit (COG1191): K5658_RS09175 (WP_221066635.1, 259 aa)
Not found in this genome: RpoE (COG3343), RpoEps (COG5503), RpoF (COG1460), RPB5 (COG2012), RPB7 (COG1095), RPB9 (COG1594), RPB11 (COG1761), RPC10 (COG1996)
